Organism: Pseudotamlana haliotis. Proteins placed by automatic annotation (unreviewed entries).

Member: 3-deoxy-8-phosphooctulonate synthase (EC 2.5.1.55). Genes: kdsA (F6U93_07310, A0A6N6MDC1)
  D-arabinose 5-phosphate + phosphoenolpyruvate + H2O = 3-deoxy-alpha-D-manno-2-octulosonate-8-phosphate + phosphate [RHEA:14053]

Pathway: lipopolysaccharide biosynthesis (bacterial outer membrane biogenesis) in Pseudotamlana haliotis.
